# Ascorbate and aldarate metabolism - Spiribacter curvatus
KEGG pathway spiu00053
Organism: Spiribacter curvatus (Prokaryotes > Bacteria > other Gammaproteobacteria > Spiribacter)
Genes are placed on KEGG's reference pathway by orthology. The organism may not use every step.
Class: Metabolism > Carbohydrate metabolism

## UDP-GlcA/GalA biosynthesis, UDP-Glc => UDP-GlcA => UDP-GalA (module M00999, complete in this genome)
Step 1: UDP-glucose => UDP-glucuronate. UDP-glucose + H2O + 2 NAD+ <=> UDP-glucuronate + 2 NADH + 2 H+ (R00286, EC 1.1.1.22). Catalysed by UDPglucose 6-dehydrogenase: SPICUR_08115.
Step 2: UDP-glucuronate <=> UDP-D-galacturonate (R01385, EC 5.1.3.6). Catalysed by UDP-glucuronate 4-epimerase: SPICUR_09245.

## Further reactions
* 2,5-Dioxopentanoate <=> 2-Oxoglutarate. 2,5-Dioxopentanoate + NADP+ + H2O <=> 2-Oxoglutarate + NADPH + H+ (R00264, EC 1.2.1.26). Catalysed by 2,5-dioxopentanoate dehydrogenase: SPICUR_00990.
* 3-Dehydro-L-gulonate => 3-Dehydro-L-gulonate 6-phosphate. 3-Dehydro-L-gulonate + ATP <=> 3-Dehydro-L-gulonate 6-phosphate + ADP (R07127, EC 2.7.1.53). Catalysed by L-xylulokinase: SPICUR_04365.

## Modules complete in this genome
* UDP-GlcA/GalA biosynthesis, UDP-Glc => UDP-GlcA => UDP-GalA (M00999)
